External stimuli response > toxic compounds > heavy metal
Helianthus annuus, MapMan bin assignment (PLAZA 5.0)

Identifier: 26.7.1
Parent bin: External stimuli response > toxic compounds
Child terms with annotated genes: External stimuli response > toxic compounds > heavy metal > metallothionein (12)

External stimuli response > toxic compounds > heavy metal > metallothionein (12):
HanXRQChr01g0015551, HanXRQChr01g0029441, HanXRQChr01g0009471, HanXRQChr08g0235781, HanXRQChr01g0009451, HanXRQChr01g0009461, HanXRQChr08g0227151, HanXRQChr11g0350841, HanXRQChr16g0501351, HanXRQChr05g0136101, HanXRQChr05g0136131, HanXRQChr03g0070901
